(R)-pantothenate biosynthesis in Mycolicibacterium fallax

Class: Cofactor biosynthesis. Proteins placed by automatic annotation (unreviewed entries).

Sub-pathway: (R)-pantoate from 3-methyl-2-oxobutanoate
Step 1 of 2: 3-methyl-2-oxobutanoate hydroxymethyltransferase (EC 2.1.2.11). Genes: panB (AWC04_18465, A0A1X1R015)
  (6R)-5,10-methylene-5,6,7,8-tetrahydrofolate + 3-methyl-2-oxobutanoate + H2O = 2-dehydropantoate + (6S)-5,6,7,8-tetrahydrofolate [RHEA:11824]

Sub-pathway: beta-alanine from L-aspartate
Step 1 of 1: aspartate 1-decarboxylase (EC 4.1.1.11). Genes: panD (AWC04_12725, A0A1X1RA75)
  L-aspartate + H(+) = beta-alanine + CO2 [RHEA:19497]

Sub-pathway: (R)-pantothenate from (R)-pantoate and beta-alanine
Step 1 of 1: pantoate--beta-alanine ligase (AMP-forming) (EC 6.3.2.1). Genes: panC (AWC04_12730, A0A1X1RA78)
  (R)-pantoate + beta-alanine + ATP = (R)-pantothenate + AMP + diphosphate + H(+) [RHEA:10912]
